# Oxidative phosphorylation - Pseudoalteromonas shioyasakiensis
KEGG pathway psho00190
Organism: Pseudoalteromonas shioyasakiensis (Prokaryotes > Bacteria > other Gammaproteobacteria > Pseudoalteromonas)
The steps and any description are KEGG's general ones. This genome's genes are matched to them by orthology.
Class: Metabolism > Energy metabolism

Reactions:
  Succinate + Quinone => Fumarate + Hydroquinone. Quinone + Succinate <=> Hydroquinone + Fumarate (R02164, EC 1.3.5.1). Catalysed by succinate dehydrogenase flavoprotein subunit: sdhA (KQ246_06015); succinate dehydrogenase cytochrome b subunit: sdhC (KQ246_06025); succinate dehydrogenase membrane anchor subunit: sdhD (KQ246_06020).

Other genes on the map:
  petA (KQ246_12130): ubiquinol-cytochrome c reductase iron-sulfur subunit [K00411; EC 7.1.1.8]
  KQ246_12125: cytochrome b N-terminal domain-containing protein [K00412]
  KQ246_12120: cytochrome c1 [K00413]
  cyoE (KQ246_01345): heme o synthase [K02257; EC 2.5.1.141]
  cyoE (KQ246_13065): heme o synthase [K02257; EC 2.5.1.141]
  cyoD (KQ246_01340): cytochrome o ubiquinol oxidase subunit IV [K02300]
  KQ246_13090: cytochrome c oxidase subunit 3 [K02276; EC 7.1.1.9]
  ctaD (KQ246_13100): cytochrome c oxidase subunit I [K02274; EC 7.1.1.9]
  coxB (KQ246_13105): cytochrome c oxidase subunit II [K02275; EC 7.1.1.9]
  KQ246_13095: cytochrome c oxidase assembly protein [K02258]
  KQ246_13070: COX15/CtaA family protein [K02259; EC 1.17.99.9]
  ccoN (KQ246_04610): cytochrome-c oxidase, cbb3-type subunit I [K00404; EC 7.1.1.9]
  ccoO (KQ246_04605): cytochrome-c oxidase, cbb3-type subunit II [K00405]
  KQ246_04600: cbb3-type cytochrome c oxidase subunit 3 [K00407]
  ccoP (KQ246_04595): cytochrome-c oxidase, cbb3-type subunit III [K00406]
  cyoC (KQ246_01335): cytochrome o ubiquinol oxidase subunit III [K02299]
  cyoB (KQ246_01330): cytochrome o ubiquinol oxidase subunit I [K02298; EC 7.1.1.3]
  cyoA (KQ246_01325): ubiquinol oxidase subunit II [K02297; EC 7.1.1.3]
  KQ246_08695: cytochrome ubiquinol oxidase subunit I [K00425; EC 7.1.1.7]
  cydB (KQ246_08700): cytochrome d ubiquinol oxidase subunit II [K00426; EC 7.1.1.7]
  cydX (KQ246_08705): cytochrome bd-I oxidase subunit CydX [K00424; EC 7.1.1.7]
  KQ246_12730: c-type cytochrome [K08738]
  atpA (KQ246_14255): F0F1 ATP synthase subunit alpha [K02111; EC 7.1.2.2, 7.2.2.1]
  atpD (KQ246_14245): F0F1 ATP synthase subunit beta [K02112; EC 7.1.2.2, 7.2.2.1]
  atpH (KQ246_14260): F0F1 ATP synthase subunit delta [K02113]
  atpC (KQ246_14240): F0F1 ATP synthase subunit epsilon [K02114]
  atpE (KQ246_14270): F0F1 ATP synthase subunit C [K02110]
  KQ246_11730: manganese-dependent inorganic pyrophosphatase [K15986; EC 3.6.1.1]
  ppk1 (KQ246_12610): polyphosphate kinase 1 [K00937; EC 2.7.4.1]
  ppk2 (KQ246_04545): polyphosphate kinase 2 [K22468; EC 2.7.4.34]

Modules complete in this genome:
  Cytochrome c oxidase, cbb3-type (M00156)
  Cytochrome bd ubiquinol oxidase (M00153)
  Cytochrome bc1 complex respiratory unit (M00151)
  Cytochrome c oxidase, prokaryotes (M00155)
  Cytochrome o ubiquinol oxidase (M00417)
